Tetrahydrofolate interconversion in Chaetops frenatus

Class: One-carbon metabolism. Proteins placed by automatic annotation (unreviewed entries).

Member: glycine hydroxymethyltransferase (EC 2.1.2.1). Genes: Shmt1 (CHAFRE_R12357, A0A7L3ESB2)
  (6R)-5,10-methylene-5,6,7,8-tetrahydrofolate + glycine + H2O = (6S)-5,6,7,8-tetrahydrofolate + L-serine [RHEA:15481]
Member: methylenetetrahydrofolate reductase (NADPH) (EC 1.5.1.53); methylenetetrahydrofolate reductase [NAD(P)H] (EC 1.5.1.20). Genes: Mthfr (CHAFRE_R07227, A0A7L3ECV7)
  (6S)-5-methyl-5,6,7,8-tetrahydrofolate + NADP(+) = (6R)-5,10-methylene-5,6,7,8-tetrahydrofolate + NADPH + H(+) [RHEA:19817]
Member: methenyltetrahydrofolate cyclohydrolase (EC 3.5.4.9); formate--tetrahydrofolate ligase (EC 6.3.4.3). Genes: Mthfd1 (CHAFRE_R10298, A0A7L3DXK3)
  (6R)-5,10-methenyltetrahydrofolate + H2O = (6R)-10-formyltetrahydrofolate + H(+) [RHEA:23700]
  (6S)-5,6,7,8-tetrahydrofolate + formate + ATP = (6R)-10-formyltetrahydrofolate + ADP + phosphate [RHEA:20221]
Other members. Genes: Shmt2 (CHAFRE_R09607, A0A7L3EAV7), Mthfd1l (CHAFRE_R11607, A0A7L3EWV1)
